L-leucine biosynthesis in Microcella putealis

Class: Amino-acid biosynthesis. Proteins placed by automatic annotation (unreviewed entries).

Sub-pathway: L-leucine from 3-methyl-2-oxobutanoate
Step 1 of 4: 2-isopropylmalate synthase (EC 2.3.3.13). Genes: leuA (EV141_0254, A0A4Q7LX28)
  3-methyl-2-oxobutanoate + acetyl-CoA + H2O = (2S)-2-isopropylmalate + CoA + H(+) [RHEA:21524]
Step 2 of 4: 3-isopropylmalate dehydratase (EC 4.2.1.33). Genes: leuD (EV141_0692, A0A4Q7LWU8), leuC (EV141_0693, A0A4Q7LYB8)
  (2R,3S)-3-isopropylmalate = (2S)-2-isopropylmalate [RHEA:32287]
Step 3 of 4: 3-isopropylmalate dehydrogenase (EC 1.1.1.85). Genes: leuB (EV141_1195, A0A4Q7LT41)
  (2R,3S)-3-isopropylmalate + NAD(+) = 4-methyl-2-oxopentanoate + CO2 + NADH [RHEA:32271]
Step 4 of 4: branched-chain-amino-acid transaminase (EC 2.6.1.42). Genes: EV141_1196 (A0A4Q7LSV0)
  L-leucine + 2-oxoglutarate = 4-methyl-2-oxopentanoate + L-glutamate [RHEA:18321]
  L-valine + 2-oxoglutarate = 3-methyl-2-oxobutanoate + L-glutamate [RHEA:24813]
  L-isoleucine + 2-oxoglutarate = (S)-3-methyl-2-oxopentanoate + L-glutamate [RHEA:24801]
